A KEGG organism pathway
Organism: Mixta theicola (Prokaryotes > Bacteria > Enterobacteria > Mixta)
Genes are placed on KEGG's reference pathway by orthology. The organism may not use every step.

[Reactions]
* 3-Chloro-2-methyldienelactone => 3-Chloro-2-methylmaleylacetate. 3-Chloro-2-methyldienelactone + H2O <=> 3-Chloro-2-methylmaleylacetate (R09220, EC 3.1.1.45). Catalysed by carboxymethylenebutenolidase: clcD (C7M52_03826).
* 2-Chloro-5-methyl-cis-dienelactone => 2-Chloro-5-methylmaleylacetate. 2-Chloro-5-methyl-cis-dienelactone + H2O <=> 2-Chloro-5-methylmaleylacetate (R09222, EC 3.1.1.45). Catalysed by carboxymethylenebutenolidase: clcD.

The pathway described above: Toluene degradation - Mixta theicola
KEGG pathway mthi00623
Class: Metabolism > Xenobiotics biodegradation and metabolism
